MapMan bin: Enzyme classification > EC_3 hydrolases > EC_3.4 hydrolase acting on peptide bond (peptidase)
Species: Oryza brachyantha
Database: MapMan bin assignment (PLAZA 5.0)
Identifier: 50.3.4
Parent bin: Enzyme classification > EC_3 hydrolases

Genes assigned to this bin (31):
- LOC102709319 (ervatamin-B-like)
- OB01G24470
- OB11G22320
- OB09G26320
- OB09G26460
- LOC102700051 (putative threonine aspartase)
- OB01G23610
- OB01G22090
- OB07G20330
- OB09G26390
- OB01G17430
- LOC102713022 (ervatamin-C-like)
- OB01G23620
- LOC102701445 (probable isoaspartyl peptidase/L-asparaginase 3)
- OB04G28630
- OB01G24380
- LOC102703803 (stem bromelain-like)
- OB01G24460
- LOC102720832 (ervatamin-B-like)
- LOC102717281 (acylamino-acid-releasing enzyme 2)
- OB03G31890
- OB11G16830
- LOC102711990 (aminopeptidase P2)
- LOC102717554 (acylamino-acid-releasing enzyme 1)
- OB09G26470
- LOC102712199 (zingipain-2-like)
- LOC102715616 (ervatamin-B-like)
- LOC102704448 (prolyl endopeptidase-like)
- LOC102716638 (cysteine proteinase EP-B 2-like)
- OB09G26490
- OB01G24370
